Organism: Gloeophyllum trabeum ATCC 11539. Proteins placed by automatic annotation (unreviewed entries).

Sub-pathway: betaine aldehyde from choline (monooxygenase route)
Step 1 of 1: choline monooxygenase (EC 1.14.15.7). Genes: GLOTRDRAFT_73704 (S7QCQ5)
  choline + 2 reduced [2Fe-2S]-[ferredoxin] + O2 + 2 H(+) = betaine aldehyde hydrate + 2 oxidized [2Fe-2S]-[ferredoxin] + H2O [RHEA:17769]

Pathway: betaine biosynthesis via choline pathway (amine and polyamine biosynthesis) in Gloeophyllum trabeum ATCC 11539.
